Protein sumoylation in Mucor ambiguus

Class: Protein modification. Proteins placed by automatic annotation (unreviewed entries).

Other members. Genes: MAM1_0040c02882 (A0A0C9M8G6), MAM1_0268d08973 (A0A0C9MFE4), MAM1_0162d06966 (A0A0C9MJ72)
